Folate biosynthesis - Phocoena phocoena (harbor porpoise)
KEGG pathway pphc00790
Organism: Phocoena phocoena (harbor porpoise) (Eukaryotes > Animals > Mammals > Artiodactyla)
Genes are placed on KEGG's reference pathway by orthology. The organism may not use every step.
Only part of this genome's gene assignments is listed here.
Class: Metabolism > Metabolism of cofactors and vitamins

Tetrahydrobiopterin biosynthesis, GTP => BH4 (module M00842, complete in this genome)
1) GTP => Formamidopyrimidine nucleoside triphosphate. GTP + H2O <=> Formamidopyrimidine nucleoside triphosphate (R00428, EC 3.5.4.16). Catalysed by GTP cyclohydrolase IA: GCH1 (136118864).
2) Formamidopyrimidine nucleoside triphosphate => 2,5-Diaminopyrimidine nucleoside triphosphate. Formamidopyrimidine nucleoside triphosphate + H2O <=> 2,5-Diaminopyrimidine nucleoside triphosphate + Formate (R05046, EC 3.5.4.16). Catalysed by GTP cyclohydrolase IA: GCH1.
3) 2,5-Diaminopyrimidine nucleoside triphosphate <=> 2,5-Diamino-6-(5'-triphosphoryl-3',4'-trihydroxy-2'-oxopentyl)-amino-4-oxopyrimidine (R05048, EC 3.5.4.16). Catalysed by GTP cyclohydrolase IA: GCH1.
4) 2,5-Diamino-6-(5'-triphosphoryl-3',4'-trihydroxy-2'-oxopentyl)-amino-4-oxopyrimidine => 7,8-Dihydroneopterin 3'-triphosphate. 7,8-Dihydroneopterin 3'-triphosphate + H2O <=> 2,5-Diamino-6-(5'-triphosphoryl-3',4'-trihydroxy-2'-oxopentyl)-amino-4-oxopyrimidine (R04639, EC 3.5.4.16). Catalysed by GTP cyclohydrolase IA: GCH1.
5) 7,8-Dihydroneopterin 3'-triphosphate => 6-Pyruvoyltetrahydropterin. 7,8-Dihydroneopterin 3'-triphosphate <=> 6-Pyruvoyltetrahydropterin + Triphosphate (R04286, EC 4.2.3.12). Catalysed by 6-pyruvoyltetrahydropterin/6-carboxytetrahydropterin synthase: PTS (136127202).
6) 6-Pyruvoyltetrahydropterin => Tetrahydrobiopterin. Tetrahydrobiopterin + 2 NADP+ <=> 6-Pyruvoyltetrahydropterin + 2 NADPH + 2 H+ (R08208, EC 1.1.1.153). Catalysed by sepiapterin reductase: SPR (136133997).

Molybdenum cofactor biosynthesis, GTP => molybdenum cofactor (module M00880, complete in this genome)
1) GTP => (8S)-3',8-Cyclo-7,8-dihydroguanosine 5'-triphosphate. GTP + S-Adenosyl-L-methionine + Reduced acceptor <=> (8S)-3',8-Cyclo-7,8-dihydroguanosine 5'-triphosphate + 5'-Deoxyadenosine + L-Methionine + Acceptor (R09394, EC 4.1.99.22). Catalysed by GTP 3',8-cyclase / cyclic pyranopterin monophosphate synthase: MOCS1 (136129197).
2) (8S)-3',8-Cyclo-7,8-dihydroguanosine 5'-triphosphate => Precursor Z. (8S)-3',8-Cyclo-7,8-dihydroguanosine 5'-triphosphate + H2O <=> Precursor Z + Diphosphate (R11372, EC 4.6.1.17). Catalysed by GTP 3',8-cyclase / cyclic pyranopterin monophosphate synthase: MOCS1.
3) Precursor Z => Molybdopterin. Precursor Z + 2 Thiocarboxy-[sulfur-carrier protein] <=> Molybdopterin + 2 Sulfur-carrier protein (R09395, EC 2.8.1.12). Catalysed by molybdopterin synthase catalytic subunit: MOCS2 (136121062).
4) Molybdopterin => Adenylated molybdopterin. ATP + Molybdopterin <=> Diphosphate + Adenylated molybdopterin (R09726, EC 2.7.7.75). Catalysed by gephyrin: GPHN (136119018).
5) Adenylated molybdopterin => Molybdoenzyme molybdenum cofactor. Adenylated molybdopterin + Molybdate <=> Molybdoenzyme molybdenum cofactor + AMP + H2O (R09735, EC 2.10.1.1). Catalysed by gephyrin: GPHN.

Tetrahydrofolate biosynthesis, GTP => THF (module M00126, partly present)
1) GTP => Formamidopyrimidine nucleoside triphosphate. Reaction R00428 (GCH1), as in step 1 of module M00842.
2) Formamidopyrimidine nucleoside triphosphate => 2,5-Diaminopyrimidine nucleoside triphosphate. Reaction R05046 (GCH1), as in step 2 of module M00842.
3) 2,5-Diaminopyrimidine nucleoside triphosphate => 2,5-Diamino-6-(5'-triphosphoryl-3',4'-trihydroxy-2'-oxopentyl)-amino-4-oxopyrimidine. Reaction R05048 (GCH1), as in step 3 of module M00842.
4) 2,5-Diamino-6-(5'-triphosphoryl-3',4'-trihydroxy-2'-oxopentyl)-amino-4-oxopyrimidine => 7,8-Dihydroneopterin 3'-triphosphate. Reaction R04639 (GCH1), as in step 4 of module M00842.
5) 7,8-Dihydroneopterin 3'-triphosphate => Dihydroneopterin phosphate. Reaction R04638.
6) Dihydroneopterin phosphate => 7,8-Dihydroneopterin. Reaction R04621.
Alternative to steps 5-6: 7,8-Dihydroneopterin 3'-triphosphate => 7,8-Dihydroneopterin. 7,8-Dihydroneopterin 3'-triphosphate + 3 H2O <=> 7,8-Dihydroneopterin + 3 Orthophosphate (R04620, EC 3.1.3.1). Catalysed by alkaline phosphatase: ALPI (136125336), ALPL (136135442).
7) 7,8-Dihydroneopterin => 6-(Hydroxymethyl)-7,8-dihydropterin. Reaction R03504.
8) 6-(Hydroxymethyl)-7,8-dihydropterin => 6-Hydroxymethyl-7,8-dihydropterin diphosphate. Reaction R03503.
9) From the product of step 7: 6-(Hydroxymethyl)-7,8-dihydropterin => Dihydropteroate. Reaction R03066.
10) From the product of step 8: 6-Hydroxymethyl-7,8-dihydropterin diphosphate => Dihydropteroate. Reaction R03067.
11) Dihydropteroate => Dihydrofolate. ATP + Dihydropteroate + L-Glutamate <=> ADP + Orthophosphate + Dihydrofolate (R02237, EC 6.3.2.17). Catalysed by folylpolyglutamate synthase: FPGS (136124397).
12) Dihydrofolate <=> Tetrahydrofolate. Tetrahydrofolate + NAD+ <=> Dihydrofolate + NADH + H+ (R00936, EC 1.5.1.3). Catalysed by dihydrofolate reductase: DHFR (136120692), 136126818. Alternatively: Tetrahydrofolate + NADP+ <=> Dihydrofolate + NADPH + H+ (R00939, EC 1.5.1.3). Catalysed by dihydrofolate reductase: DHFR, 136126818.

Further reactions
7,8-Dihydroneopterin 3'-triphosphate => 6-Carboxy-5,6,7,8-tetrahydropterin. 7,8-Dihydroneopterin 3'-triphosphate + H2O <=> 6-Carboxy-5,6,7,8-tetrahydropterin + Acetaldehyde + Triphosphate (R09959, EC 4.1.2.50). Catalysed by 6-pyruvoyltetrahydropterin/6-carboxytetrahydropterin synthase: PTS.
Dihydrofolate <=> Folate. Dihydrofolate + NAD+ <=> Folate + NADH + H+ (R02235, EC 1.5.1.3). Catalysed by dihydrofolate reductase: DHFR, 136126818.
Folate => Tetrahydrofolate. Tetrahydrofolate + 2 NAD+ <=> Folate + 2 NADH + 2 H+ (R00937, EC 1.5.1.3). Catalysed by dihydrofolate reductase: DHFR, 136126818.
Tetrahydrofolate <=> THF-L-glutamate. ATP + Tetrahydrofolate + L-Glutamate <=> ADP + Orthophosphate + THF-L-glutamate (R00942, EC 6.3.2.17). Catalysed by folylpolyglutamate synthase: FPGS.
Folate => Tetrahydrofolate. Tetrahydrofolate + 2 NADP+ <=> Folate + 2 NADPH + 2 H+ (R00940, EC 1.5.1.3). Catalysed by dihydrofolate reductase: DHFR, 136126818.
Dihydrofolate <=> Folate. Dihydrofolate + NADP+ <=> Folate + NADPH + H+ (R02236, EC 1.5.1.3). Catalysed by dihydrofolate reductase: DHFR, 136126818.
6-Pyruvoyltetrahydropterin => 6-Lactoyl-5,6,7,8-tetrahydropterin. 6-Lactoyl-5,6,7,8-tetrahydropterin + NADP+ <=> 6-Pyruvoyltetrahydropterin + NADPH + H+ (R04285, EC 1.1.1.184, 1.1.1.21). Catalysed by aldehyde reductase: 136127947, AKR1B1 (136128060); carbonyl reductase 1: 136122269.
6-Lactoyl-5,6,7,8-tetrahydropterin => Tetrahydrobiopterin. Tetrahydrobiopterin + NADP+ <=> 6-Lactoyl-5,6,7,8-tetrahydropterin + NADPH + H+ (R01813, EC 1.1.1.153). Catalysed by sepiapterin reductase: SPR.
Tetrahydrobiopterin => 4a-Hydroxytetrahydrobiopterin. L-Phenylalanine + Tetrahydrobiopterin + Oxygen <=> L-Tyrosine + 4a-Hydroxytetrahydrobiopterin (R07211, EC 1.14.16.1). Catalysed by phenylalanine-4-hydroxylase: PAH (136130506).
4a-Hydroxytetrahydrobiopterin => Dihydrobiopterin. 4a-Hydroxytetrahydrobiopterin <=> Dihydrobiopterin + H2O (R04734, EC 4.2.1.96). Catalysed by 4a-hydroxytetrahydrobiopterin dehydratase: PCBD2 (136120638), PCBD1 (136136306).
Dihydrobiopterin <=> Tetrahydrobiopterin. Dihydrobiopterin + NADH + H+ <=> Tetrahydrobiopterin + NAD+ (R01793, EC 1.5.1.34). Catalysed by dihydropteridine reductase: QDPR (136123524).
Tetrahydrobiopterin => 4a-Hydroxytetrahydrobiopterin. L-Tyrosine + Tetrahydrobiopterin + Oxygen <=> 3,4-Dihydroxy-L-phenylalanine + 4a-Hydroxytetrahydrobiopterin (R07212, EC 1.14.16.2). Catalysed by tyrosine 3-monooxygenase: TH (136126342).
Tetrahydrobiopterin => 4a-Hydroxytetrahydrobiopterin. L-Tryptophan + Tetrahydrobiopterin + Oxygen <=> 5-Hydroxy-L-tryptophan + 4a-Hydroxytetrahydrobiopterin (R07213, EC 1.14.16.4). Catalysed by tryptophan 5-monooxygenase: TPH1 (136126969), TPH2 (136130482).
Dihydrobiopterin <=> Tetrahydrobiopterin. Dihydrobiopterin + NADPH + H+ <=> Tetrahydrobiopterin + NADP+ (R01794, EC 1.5.1.34). Catalysed by dihydropteridine reductase: QDPR.
7,8-Dihydrobiopterin => Tetrahydrobiopterin. Tetrahydrobiopterin + NADP+ <=> 7,8-Dihydrobiopterin + NADPH + H+ (R11765, EC 1.5.1.3). Catalysed by dihydrofolate reductase: DHFR, 136126818.
Sepiapterin => 7,8-Dihydrobiopterin. 7,8-Dihydrobiopterin + NADP+ <=> Sepiapterin + NADPH + H+ (R02975, EC 1.1.1.153, 1.1.1.184). Catalysed by sepiapterin reductase: SPR; carbonyl reductase 1: 136122269.
6-Pyruvoyltetrahydropterin => 6-(1'-Hydroxy-2'-oxopropyl)-tetrahydropterin. 6-(1'-Hydroxy-2'-oxopropyl)-tetrahydropterin + NADP+ <=> 6-Pyruvoyltetrahydropterin + NADPH + H+ (R11763, EC 1.1.1.153, 1.1.1.213). Catalysed by sepiapterin reductase: SPR; aldo-keto reductase family 1 member C3: 136118038, 136119112.
6-(1'-Hydroxy-2'-oxopropyl)-tetrahydropterin => Tetrahydrobiopterin. Tetrahydrobiopterin + NADP+ <=> 6-(1'-Hydroxy-2'-oxopropyl)-tetrahydropterin + NADPH + H+ (R11764, EC 1.1.1.21). Catalysed by aldehyde reductase: 136127947, AKR1B1.
Molybdoenzyme molybdenum cofactor => Thio-molybdenum cofactor. Molybdoenzyme molybdenum cofactor + L-Cysteine + Reduced acceptor + H+ <=> Thio-molybdenum cofactor + L-Alanine + H2O + Acceptor (R11583, EC 2.8.1.9). Catalysed by molybdenum cofactor sulfurtransferase: MOCOS (136133115).
THF-polyglutamate <=> THF-polyglutamate. ATP + THF-polyglutamate(n) + L-Glutamate <=> ADP + Orthophosphate + THF-polyglutamate(n+1) (R04241, EC 6.3.2.17). Catalysed by folylpolyglutamate synthase: FPGS.
THF-polyglutamate => Tetrahydrofolate. THF-polyglutamate + (n-1) H2O <=> Tetrahydrofolate + (n-1) L-Glutamate (R04242, EC 3.4.19.9). Catalysed by gamma-glutamyl hydrolase: GGH (136137187).

Modules complete in this genome
Tetrahydrobiopterin biosynthesis, GTP => BH4 (M00842)
Molybdenum cofactor biosynthesis, GTP => molybdenum cofactor (M00880)
